Pathway: orotic aciduria 1 pathway
Species: Chinchilla lanigera
Database: Rat Genome Database Pathway Ontology annotations
Description: The most common form of the orotic acid inborn error metabolic disease pathway is due to deficiency in the uridine monophosphate (UMP) synthase enzyme.
Identifier: PW:0001605
Synonyms: orotic aciduria 1 disease pathway
Parent terms: is a orotic aciduria pathway
Evidence codes: ISO sequence orthology

Genes annotated directly: ISO from SMPDB (24):
Umps, Ak3, Cant1, Cda, Cad, Dut, Nme6, Dpyd, Dpys, Uckl1, Cmpk2, Rrm2, Upb1, Upp2, Gda, Nt5c2, Tymp, Ctps1, Itpa, Tk1, Tyms, Dctd, Rrm2b, Dhodh
